A KEGG organism pathway
Organism: Lethenteron reissneri (Far Eastern brook lamprey) (Eukaryotes > Animals > other Vertebrates > Jawless fishes)
The steps and any description are KEGG's general ones. This genome's genes are matched to them by orthology.

Genes:
- POLE (133344691): LOW QUALITY PROTEIN: DNA polymerase epsilon catalytic subunit A [K02324; EC 2.7.7.7]
- POLE2 (133352753): DNA polymerase epsilon subunit 2 isoform X1 [K02325; EC 2.7.7.7]
- 133360064: DNA polymerase epsilon subunit 3-like [K02326; EC 2.7.7.7]
- 133360181: DNA polymerase epsilon subunit 3-like [K02326; EC 2.7.7.7]
- POLD1 (133350230): DNA polymerase delta catalytic subunit [K02327; EC 2.7.7.7]
- POLD2 (133345497): DNA polymerase delta subunit 2 [K02328]
- POLB (133346402): DNA polymerase beta [K02330; EC 2.7.7.7, 4.2.99.-]
- POLG (133346754): DNA polymerase subunit gamma-1 [K02332; EC 2.7.7.7]
- POLG2 (133358630): DNA polymerase gamma 2 [K02333]
- POLD3 (133353973): DNA polymerase delta subunit 3 [K03504]
- POLE4 (133349979): DNA polymerase epsilon subunit 4 [K03506; EC 2.7.7.7]
- POLL (133345461): DNA polymerase lambda [K03512; EC 2.7.7.7, 4.2.99.-]
- MPG (133358627): LOW QUALITY PROTEIN: DNA-3-methyladenine glycosylase [K03652; EC 3.2.2.21]
- OGG1 (133342706): N-glycosylase/DNA lyase [K03660; EC 3.2.2.-, 4.2.99.18]
- 133354907: flap endonuclease-1 [K04799; EC 3.1.-.-]
- FEN1 (133357961): flap endonuclease-1 [K04799; EC 3.1.-.-]
- PCNA (133350580): proliferating cell nuclear antigen [K04802]
- PARG (133341898): LOW QUALITY PROTEIN: poly(ADP-ribose) glycohydrolase [K07759; EC 3.2.1.143]
- 133357824: bifunctional polynucleotide phosphatase/kinase-like [K08073; EC 3.1.3.32, 2.7.1.78]
- 133357911: bifunctional polynucleotide phosphatase/kinase-like [K08073; EC 3.1.3.32, 2.7.1.78]
- 133358066: bifunctional polynucleotide phosphatase/kinase-like [K08073; EC 3.1.3.32, 2.7.1.78]
- NEIL3 (133342974): endonuclease 8-like 3 [K10569; EC 3.2.2.-, 4.2.99.18]
- LIG1 (133345125): DNA ligase 1 isoform X1 [K10747; EC 6.5.1.1, 6.5.1.6, 6.5.1.7]
- RFC1 (133342901): replication factor C subunit 1 [K10754]
- RFC4 (133341034): replication factor C subunit 2/4 [K10755]
- RFC2 (133346958): replication factor C subunit 2/4 [K10755]
- RFC3 (133342905): replication factor C subunit 3/5 [K10756]
- RFC5 (133348741): replication factor C subunit 3/5 [K10756]
- 133348012: probable endonuclease 4 isoform X1 [K10771; EC 3.1.11.2]
- LIG3 (133351154): DNA ligase 3 [K10776; EC 6.5.1.1]
- PARP3 (133351664): protein mono-ADP-ribosyltransferase PARP3 isoform X1 [K10798; EC 2.4.2.-]
- PARP4 (133353285): protein mono-ADP-ribosyltransferase PARP4 [K10798; EC 2.4.2.-]
- SMUG1 (133349698): single-strand selective monofunctional uracil DNA glycosylase [K10800; EC 3.2.2.-]
- 133355447: methyl-CpG-binding domain protein 4 [K10801; EC 3.2.2.-]
- 133350003: high mobility group protein B1 [K10802]
- 133339415: DNA-repair protein XRCC1 [K10803]
- XRCC1 (133347881): DNA-repair protein XRCC1 [K10803]
- TDP1 (133347000): tyrosyl-DNA phosphodiesterase 1 [K10862; EC 3.1.4.-]
- APTX (133354179): aprataxin isoform X1 [K10863; EC 3.6.1.70, 3.6.1.71, 3.6.1.72]
- ADPRS (133349181): LOW QUALITY PROTEIN: ADP-ribosylhydrolase ARH3 [K11687; EC 3.2.1.143]
- 133352344: G/T mismatch-specific thymine DNA glycosylase-like isoform X1 [K20813; EC 3.2.2.29]
- PARP1 (133341332): poly [ADP-ribose] polymerase 1 [K24070; EC 2.4.2.30]
- PARP2 (133340478): poly [ADP-ribose] polymerase 2 [K28005; EC 2.4.2.30]

This pathway is Base excision repair - Lethenteron reissneri (Far Eastern brook lamprey).
KEGG pathway lrj03410
Class: Genetic Information Processing > Replication and repair

Base excision repair (BER) is the predominant DNA damage repair pathway for the processing of small base lesions, derived from oxidation and alkylation damages. BER is normally defined as DNA repair initiated by lesion-specific DNA glycosylases and completed by either of the two sub-pathways: short-patch BER where only one nucleotide is replaced and long-patch BER where 2-13 nucleotides are replaced. Each sub-pathway of BER relies on the formation of protein complexes that assemble at the site of the DNA lesion and facilitate repair in a coordinated fashion. This process of complex formation appears to provide an increase in specificity and efficiency to the BER pathway, thereby facilitating the maintenance of genome integrity by preventing the accumulation of highly toxic repair intermediates.
